L-phenylalanine degradation in Kumtagia ephedrae

Class: Amino-acid degradation. Proteins placed by automatic annotation (unreviewed entries).

Sub-pathway: acetoacetate and fumarate from L-phenylalanine
Step 1 of 6: phenylalanine 4-monooxygenase (EC 1.14.16.1). Genes: C7I84_01275 (A0A2P7STL1)
  (6R)-L-erythro-5,6,7,8-tetrahydrobiopterin + L-phenylalanine + O2 = (4aS,6R)-4a-hydroxy-L-erythro-5,6,7,8-tetrahydrobiopterin + L-tyrosine [RHEA:20273]
Step 4 of 6: homogentisate 1,2-dioxygenase (EC 1.13.11.5). Genes: hmgA (C7I84_18400, A0A2P7S430)
  homogentisate + O2 = 4-maleylacetoacetate + H(+) [RHEA:15449]
